One subsystem of AGORA2 Ruminococcus torques L2 14, a genome-scale metabolic model of Ruminococcus torques L2 14, version 2.01: 3 reactions and 2 genes.

reaction | equation | compartment | EC | gene rule | PMID
Guanine Phosphoribosyltransferase | Guanine + 5-Phospho-alpha-D-ribose 1-diphosphate → GMP + Diphosphate | cytosol | 2.4.2.22, 2.4.2.7, 2.4.2.8 | 657313.3.peg.2907 | -
Hypoxanthine Phosphoribosyltransferase (Hypoxanthine) | Hypoxanthine + 5-Phospho-alpha-D-ribose 1-diphosphate → IMP + Diphosphate | cytosol | 2.4.2.8 | 657313.3.peg.2907 | -
uracil phosphoribosyltransferase | 5-Phospho-alpha-D-ribose 1-diphosphate + uracil → Diphosphate + UMP | cytosol | 2.4.2.9 | 657313.3.peg.2241 | -

Subsystem: Nucleotide salvage pathway